# Phenylalanine metabolism - Aggregatibacter segnis
KEGG pathway aseg00360
Organism: Aggregatibacter segnis (Prokaryotes > Bacteria > other Gammaproteobacteria > Aggregatibacter)
Genes are placed on KEGG's reference pathway by orthology. The organism may not use every step.
Class: Metabolism > Amino acid metabolism

## Reactions
Phenylpyruvate <=> L-Phenylalanine. L-Phenylalanine + 2-Oxoglutarate <=> Phenylpyruvate + L-Glutamate (R00694, EC 2.6.1.1, 2.6.1.9). Catalysed by aspartate aminotransferase: aspC (NCTC10977_01434); histidinol-phosphate aminotransferase: hisC2 (NCTC10977_01823).
